One subsystem of AGORA2 Bifidobacterium stercoris ERR1204054, a genome-scale metabolic model of Bifidobacterium stercoris ERR1204054, version 2.01: 3 reactions and 2 genes.

reaction | equation | compartment | EC | gene rule | PMID
ATP:(R)-Glycerate 3-Phosphotransferase Ec:2.7.1.31 | ATP + D-glycerate => 3-Phospho-D-glycerate + ADP + H+ | cytosol | 2.7.1.31 | ERR1204054.contigs.RAST.CDS.242 | -
Isocitrate:NADP+ Oxidoreductase (Decarboxylating) Ec:1.1.1.42 | Isocitrate + NADP+ <=> oxalatosuccinate(3-) + H+ + NADPH | cytosol | 1.1.1.42 | ERR1204054.contigs.RAST.CDS.1363 | -
Oxalosuccinate:NADP+ Oxidoreductase (Decarboxylating) Ec:1.1.1.42 | oxalatosuccinate(3-) + H+ => 2-Oxoglutarate + CO2 | cytosol | 1.1.1.42 | ERR1204054.contigs.RAST.CDS.1363 | -

Subsystem: Unassigned